Target: Flrt2
Organism: Rattus norvegicus (translated from human by orthology)
Evidence: text mining, prediction, high-throughput screens or automatic expansion of pathway diagrams; not curated as such by hand
Identifier: D3ZTV3
Protein name: Leucine-rich repeat transmembrane protein FLRT2

Text-mined or predicted regulation:
Transcription factors without a cited paper, each regulates transcription of Flrt2: A0A8I5ZMQ8, A6IHU9, Egr1, Foxa1, Gata3, Hnf4a, Mitf, Prdm14, Tal1, Tfap2c, Tp53 [PAZAR, DoRothEA confidence D]; A6IUK8, B0BMU5, Bmal1, Mbd2 [ReMap, DoRothEA confidence D]; Esr1 [ARACNe-GTEx, PAZAR, DoRothEA confidence D]; Gata2 [ENCODE-proximal, PAZAR, DoRothEA confidence D]